Cell wall organisation > pectin > modification and degradation > polygalacturonase activities > polygalacturonase (PGX1)
Zea mays, MapMan bin assignment (MapMan store resource 537)

Identifier: 21.3.5.1.3
Parent bin: Cell wall organisation > pectin > modification and degradation > polygalacturonase activities

Genes assigned to this bin (1):
- LOC103637332 (polygalacturonase At1g48100)
